A KEGG organism pathway
Organism: Methylococcus geothermalis (Prokaryotes > Bacteria > other Gammaproteobacteria > Methylococcus)
The steps and any description are KEGG's general ones. This genome's genes are matched to them by orthology.
Only part of this genome's gene assignments is listed here.

[Genes]
  rpoD (GNH96_03180): RNA polymerase primary sigma factor [K03086]

The pathway described above: Flagellar assembly - Methylococcus geothermalis
KEGG pathway metu02040
Class: Cellular Processes > Cell motility
